Organism: Pseudonaja textilis. Proteins placed by automatic annotation (unreviewed entries).

Sub-pathway: L-arginine from L-ornithine and carbamoyl phosphate
Step 2 of 3: argininosuccinate synthase (EC 6.3.4.5). Genes: ASS1 (A0A670ZFH5)
  L-citrulline + L-aspartate + ATP = 2-(N(omega)-L-arginino)succinate + AMP + diphosphate + H(+) [RHEA:10932]

Pathway: L-arginine biosynthesis (amino-acid biosynthesis) in Pseudonaja textilis.
